Other glycan degradation - Muribaculum gordoncarteri
KEGG pathway mgod00511
Organism: Muribaculum gordoncarteri (Prokaryotes > Bacteria > Bacteroidota > Muribaculum)
The steps and any description are KEGG's general ones. This genome's genes are matched to them by orthology.
Class: Metabolism > Glycan biosynthesis and metabolism

Genes:
* E7746_03075: DUF4982 domain-containing protein [K01190; EC 3.2.1.23]
* E7746_04915: glycoside hydrolase family 2 protein [K01190; EC 3.2.1.23]
* E7746_05990: DUF4982 domain-containing protein [K01190; EC 3.2.1.23]
* E7746_11200: DUF4982 domain-containing protein [K01190; EC 3.2.1.23]
* E7746_13380: DUF4981 domain-containing protein [K01190; EC 3.2.1.23]
* E7746_11440: alpha-L-fucosidase [K01206; EC 3.2.1.51]
* E7746_11450: alpha-L-fucosidase [K01206; EC 3.2.1.51]
* E7746_01670: glycoside hydrolase [K15923; EC 3.2.1.51]
* E7746_02600: glycoside hydrolase family 95 protein [K15923; EC 3.2.1.51]
* E7746_00130: beta-glycosidase [K01201; EC 3.2.1.45]
